Pathway: Phosphonate and phosphinate metabolism - Algicella marina
KEGG pathway amaq00440
Organism: Algicella marina (Prokaryotes > Bacteria > Alphaproteobacteria > Algicella)
Derived from the reference map by orthology, which does not show that the pathway is active here.
Class: Metabolism > Metabolism of other amino acids

## Reactions
Methylphosphonate => alpha-D-Ribose 1-methylphosphonate 5-triphosphate. ATP + Methylphosphonate <=> alpha-D-Ribose 1-methylphosphonate 5-triphosphate + Adenine (R10185, EC 2.7.8.37). Catalysed by alpha-D-ribose 1-methylphosphonate 5-triphosphate synthase subunit PhnL: phnL (GO499_11050); alpha-D-ribose 1-methylphosphonate 5-triphosphate synthase subunit PhnI: GO499_11070; alpha-D-ribose 1-methylphosphonate 5-triphosphate synthase subunit PhnH: phnH (GO499_11075); alpha-D-ribose 1-methylphosphonate 5-triphosphate synthase subunit PhnG: phnG (GO499_11080).
alpha-D-Ribose 1-methylphosphonate 5-triphosphate => alpha-D-Ribose 1-methylphosphonate 5-phosphate. alpha-D-Ribose 1-methylphosphonate 5-triphosphate + H2O <=> alpha-D-Ribose 1-methylphosphonate 5-phosphate + Diphosphate (R10186, EC 3.6.1.63). Catalysed by alpha-D-ribose 1-methylphosphonate 5-triphosphate diphosphatase: GO499_11040, GO499_11090.
alpha-D-Ribose 1-methylphosphonate 5-phosphate => Methane + alpha-D-Ribose 1,2-cyclic phosphate 5-phosphate. alpha-D-Ribose 1-methylphosphonate 5-phosphate + S-Adenosyl-L-methionine + Reduced acceptor <=> alpha-D-Ribose 1,2-cyclic phosphate 5-phosphate + Methane + L-Methionine + 5'-Deoxyadenosine + Acceptor (R10204, EC 4.7.1.1). Catalysed by alpha-D-ribose 1-methylphosphonate 5-phosphate C-P lyase: GO499_11065.
alpha-D-Ribose 1,2-cyclic phosphate 5-phosphate => D-Ribose 1,5-bisphosphate. alpha-D-Ribose 1,2-cyclic phosphate 5-phosphate + H2O <=> D-Ribose 1,5-bisphosphate (R10205, EC 3.1.4.55). Catalysed by phosphoribosyl 1,2-cyclic phosphate phosphodiesterase: GO499_06605.
